Organism: Triticum dicoccoides
Source: MapMan bin assignment (PLAZA 5.0)

Genes assigned to this bin (15):
- TRIDC6AG033520
- TRIDC2AG053010
- LOC119311247 (B-box zinc finger protein 18-like)
- TRIDC6AG019710
- TRIDC6BG039900
- TRIDC6BG043720
- TRIDC7BG000850
- LOC119365054 (B-box zinc finger protein 20-like)
- LOC119302573 (B-box zinc finger protein 18-like)
- TRIDC7AG012640
- LOC119275353 (B-box zinc finger protein 22-like)
- LOC119334407 (B-box zinc finger protein 20-like)
- LOC119342150 (B-box zinc finger protein 20-like)
- TRIDC6BG025750
- TRIDC6AG036940

MapMan bin: RNA biosynthesis > transcriptional regulation > C2C2 transcription factor superfamily > transcription factor (BBX-DBB)
Identifier: 15.5.1.1
Parent bin: RNA biosynthesis > transcriptional regulation > C2C2 transcription factor superfamily
